Lysine biosynthesis in Candidatus Dojkabacteria bacterium

Genome GCA_025999155.1 (Other_Bacteria); 2 of 12 orthologous groups present.

- LysX, LysW-2-aminoadipate ligase (COG0189; EC 6.3.2.43): KatS3mg084_0156 (BDQ04638.1, 473 aa), KatS3mg084_0163 (BDQ04645.1, 288 aa), KatS3mg084_0468 (BDQ04950.1, 318 aa), KatS3mg084_0469 (BDQ04951.1, 294 aa)
  [amino-group carrier protein]-C-terminal-L-glutamate + L-2-aminoadipate + ATP = [amino-group carrier protein]-C-terminal-N-(1,4-dicarboxybutan-1-yl)-L-glutamine + ADP + phosphate + H(+)
- Saccharopine reductase, EC 1.5.1.10 (COG1748): KatS3mg084_0624 (BDQ05106.1, 437 aa)
Not found in this genome: MetL1 (COG0527), Asd (COG0136), DapA (COG0329), DapB (COG0289), DapD (COG2171), AbgB (COG1473), DapF (COG0253), LysA (COG0019), ARO8 (COG1167), Lys2b (COG3320)
